MapMan bin: Nucleotide metabolism > deoxynucleotides > catabolism > dCMP deaminase
Species: Helianthus annuus
Database: MapMan bin assignment (PLAZA 5.0)
Identifier: 6.3.3.1
Parent bin: Nucleotide metabolism > deoxynucleotides > catabolism

Genes assigned to this bin (1):
- HanXRQChr13g0408701
